Fructose and mannose metabolism - Dehalogenimonas etheniformans
KEGG pathway deth00051
Organism: Dehalogenimonas etheniformans (Prokaryotes > Bacteria > Chloroflexota > Dehalogenimonas)
Genes are placed on KEGG's reference pathway by orthology. The organism may not use every step.
Only part of this genome's gene assignments is listed here.
Class: Metabolism > Carbohydrate metabolism

[GDP-Man biosynthesis, Fru-6P => GDP-Man (module M01000, partly present)]
(1) D-Fructose 6-phosphate <=> D-Mannose 6-phosphate. D-Mannose 6-phosphate <=> D-Fructose 6-phosphate (R00772, EC 5.3.1.8). Catalysed by glucose/mannose-6-phosphate isomerase: HX448_02835.
(2) D-Mannose 6-phosphate <=> D-Mannose 1-phosphate. Reaction R01818.
(3) D-Mannose 1-phosphate => GDP-mannose. GTP + D-Mannose 1-phosphate <=> Diphosphate + GDP-mannose (R00885, EC 2.7.7.13). Catalysed by mannose-1-phosphate guanylyltransferase: HX448_07295.

[Further reactions]
D-Fructose 6-phosphate => D-Fructose 1,6-bisphosphate. ATP + D-Fructose 6-phosphate <=> ADP + D-Fructose 1,6-bisphosphate (R00756, EC 2.7.1.11). Catalysed by 6-phosphofructokinase 1: HX448_08650.
D-Fructose 1,6-bisphosphate => D-Fructose 6-phosphate. D-Fructose 1,6-bisphosphate + H2O <=> D-Fructose 6-phosphate + Orthophosphate (R00762, EC 3.1.3.11). Catalysed by fructose 1,6-bisphosphate aldolase/phosphatase: HX448_07305.
D-Fructose 1,6-bisphosphate <=> D-Glyceraldehyde 3-phosphate. D-Fructose 1,6-bisphosphate <=> Glycerone phosphate + D-Glyceraldehyde 3-phosphate (R01068, EC 4.1.2.13). Catalysed by fructose 1,6-bisphosphate aldolase/phosphatase: HX448_07305.
D-Glyceraldehyde 3-phosphate <=> Glycerone phosphate (R01015, EC 5.3.1.1). Catalysed by triosephosphate isomerase (TIM): HX448_06060.
D-Fructose 1-phosphate <=> Glycerone phosphate + D-Glyceraldehyde (R02568, EC 4.1.2.13). Catalysed by fructose 1,6-bisphosphate aldolase/phosphatase: HX448_07305.
GDP-mannose => 2-(alpha-D-Mannosyl)-3-phosphoglycerate. GDP-mannose + 3-Phospho-D-glycerate <=> GDP + 2-(alpha-D-Mannosyl)-3-phosphoglycerate (R05768, EC 2.4.1.217). Catalysed by mannosyl-3-phosphoglycerate synthase: HX448_06860.
D-Sorbitol <=> D-Fructose. D-Sorbitol + NAD+ <=> D-Fructose + NADH + H+ (R00875, EC 1.1.1.14). Catalysed by L-iditol 2-dehydrogenase: HX448_04375.
L-Fuculose 1-phosphate => (S)-Lactaldehyde + Glycerone phosphate. L-Fuculose 1-phosphate <=> Glycerone phosphate + (S)-Lactaldehyde (R02262, EC 4.1.2.17). Catalysed by L-fuculose-phosphate aldolase: HX448_01760.
D-Allose 6-phosphate <=> D-Allulose 6-phosphate (R09030, EC 5.3.1.6). Catalysed by ribose 5-phosphate isomerase B: rpiB (HX448_05230), rpiB (HX448_05710).
